L-methionine biosynthesis via de novo pathway in Geovibrio thiophilus

Class: Amino-acid biosynthesis. Proteins placed by automatic annotation (unreviewed entries).

Sub-pathway: L-homoserine from L-aspartate
Step 1 of 3: aspartate kinase (EC 2.7.2.4). Genes: EP073_08225 (A0A3R5V1J2)
  L-aspartate + ATP = 4-phospho-L-aspartate + ADP [RHEA:23776]
Step 2 of 3: aspartate-semialdehyde dehydrogenase (EC 1.2.1.11). Genes: asd (EP073_07895, A0A3R6AYA4)
  L-aspartate 4-semialdehyde + phosphate + NADP(+) = 4-phospho-L-aspartate + NADPH + H(+) [RHEA:24284]
Step 3 of 3: homoserine dehydrogenase (EC 1.1.1.3). Genes: EP073_08235 (A0A3R5XX54)
  L-homoserine + NADP(+) = L-aspartate 4-semialdehyde + NADPH + H(+) [RHEA:15761]

Sub-pathway: L-methionine from L-homocysteine (MetH route)
Step 1 of 1: methionine synthase (EC 2.1.1.13). Genes: metH (EP073_10095, A0A3R5XXN4)
  (6S)-5-methyl-5,6,7,8-tetrahydrofolate + L-homocysteine = (6S)-5,6,7,8-tetrahydrofolate + L-methionine [RHEA:11172]

Sub-pathway: O-acetyl-L-homoserine from L-homoserine
Step 1 of 1: homoserine O-acetyltransferase (EC 2.3.1.31). Genes: metXA (EP073_00295, A0A410JUM0)
  L-homoserine + acetyl-CoA = O-acetyl-L-homoserine + CoA [RHEA:13701]
